MapMan bin: RNA processing > organelle machinery > RNA modification > C-to-U RNA editing > PPR-type RNA editing factor activities > RNA editing factor (MEF32)
Species: Setaria viridis
Database: MapMan bin assignment (PLAZA 5.0)
Identifier: 16.11.3.3.4.29
Parent bin: RNA processing > organelle machinery > RNA modification > C-to-U RNA editing > PPR-type RNA editing factor activities

Genes assigned to this bin (1):
- LOC117849987 (pentatricopeptide repeat-containing protein At4g14170)
